Organism: Homo sapiens
Modification: phosphorylation
Evidence: text mining, prediction, high-throughput screens or automatic expansion of pathway diagrams; not curated as such by hand; the effect may be indirect

Proteins and sites reported downstream:
1. RELA: Ser536 [REACH; PMID 28970114]

Upstream protein: AFP
Protein name: Alpha-fetoprotein